N(7)-methylguanine-tRNA biosynthesis in Helicobacter mehlei

Class: tRNA modification. Proteins placed by automatic annotation (unreviewed entries).

Member: tRNA (guanine(46)-N(7))-methyltransferase (EC 2.1.1.33). Genes: trmB (FNE76_03715, A0A553UZD6)
  guanosine(46) in tRNA + S-adenosyl-L-methionine = N(7)-methylguanosine(46) in tRNA + S-adenosyl-L-homocysteine [RHEA:42708]
